Organism: Streptomyces alboniger. Proteins placed by automatic annotation (unreviewed entries).

Sub-pathway: FAD from FMN
Step 1 of 1: FAD synthase (EC 2.7.7.2); riboflavin kinase (EC 2.7.1.26). Genes: CP975_26310 (A0A5J6HM91)
  FMN + ATP + H(+) = FAD + diphosphate [RHEA:17237]
  riboflavin + ATP = FMN + ADP + H(+) [RHEA:14357]

Pathway: FAD biosynthesis (cofactor biosynthesis) in Streptomyces alboniger.
